RNA biosynthesis > transcriptional regulation > transcriptional repression > transcriptional co-repressor (ECAP)
Secale cereale, MapMan bin assignment (PLAZA 5.0)

Identifier: 15.5.51.2
Parent bin: RNA biosynthesis > transcriptional regulation > transcriptional repression

Genes assigned to this bin (3):
- GWHGASIY039741
- GWHGASIY038214
- GWHGASIY033207
